A KEGG organism pathway
Organism: Dysosmobacter welbionis (Prokaryotes > Bacteria > Clostridia > Dysosmobacter)
Projected from a reference pathway through KEGG orthologs, so not all of it need apply to this organism.

Reactions:
Hexanoyl-CoA => trans-Hex-2-enoyl-CoA. Hexanoyl-CoA + FAD <=> trans-Hex-2-enoyl-CoA + FADH2 (R04751, EC 1.3.8.1). Catalysed by butyryl-CoA dehydrogenase: EIO64_09500, EIO64_16230.
3-Oxohexanoyl-CoA <=> Butanoyl-CoA + Acetyl-CoA. Acetyl-CoA + Butanoyl-CoA <=> CoA + 3-Oxohexanoyl-CoA (R01177, EC 2.3.1.9). Catalysed by acetyl-CoA C-acetyltransferase: EIO64_11620.
Butanoyl-CoA => Crotonoyl-CoA. Butanoyl-CoA + FAD <=> FADH2 + Crotonoyl-CoA (R01175, EC 1.3.8.1). Catalysed by butyryl-CoA dehydrogenase: EIO64_09500, EIO64_16230.
Acetoacetyl-CoA <=> Acetyl-CoA. 2 Acetyl-CoA <=> CoA + Acetoacetyl-CoA (R00238, EC 2.3.1.9). Catalysed by acetyl-CoA C-acetyltransferase: EIO64_11620.

The pathway described above: Fatty acid degradation - Dysosmobacter welbionis
KEGG pathway obj00071
Class: Metabolism > Lipid metabolism
